Urea cycle in Proteus vulgaris ATCC 49132
Subsystem of AGORA2 Proteus vulgaris ATCC 49132, a genome-scale metabolic model of Proteus vulgaris ATCC 49132, version 2.01. It holds 6 reactions and 8 genes.
Reactions are grouped by the subsystem they have in other AGORA2 strains.

reaction | equation | compartment | EC | gene rule | PMID
N-acetylglutamate synthase | Acetyl-CoA + L-glutamate → N-acetyl-L-glutamate(2-) + CoA + H+ | cytoplasm | 2.3.1.1 | Proteus_vulgaris_ATCC_49132__.RAST.CDS.1094 or Proteus_vulgaris_ATCC_49132__.RAST.CDS.2851 | -
Acetylornithine deacetylase, reversible | N(2)-acetyl-L-ornithine + H2O ⇌ Acetate + Ornithine | cytoplasm | 3.5.1.14, 3.5.1.16 | Proteus_vulgaris_ATCC_49132__.RAST.CDS.3644 or Proteus_vulgaris_ATCC_49132__.RAST.CDS.604 | -
ornithine carbamoyltransferase | Carbamoyl phosphate + Ornithine ⇌ L-citrulline + H+ + phosphate | cytoplasm | 2.1.3.3 | Proteus_vulgaris_ATCC_49132__.RAST.CDS.3632 or Proteus_vulgaris_ATCC_49132__.RAST.CDS.3445 | -
Ornithine Decarboxylase | H+ + Ornithine → CO2 + Putrescine | cytoplasm | 4.1.1.17 | Proteus_vulgaris_ATCC_49132__.RAST.CDS.1453 | -
N-acetyl-g-glutamyl-phosphate reductase | 2-acetamido-5-oxopentanoate + NADP+ + phosphate ⇌ N-acetyl-L-gamma-glutamyl phosphate(3-) + H+ + NADPH | cytoplasm | 1.2.1.38 | Proteus_vulgaris_ATCC_49132__.RAST.CDS.603 | -
L-Glutamate 5-Semialdehyde Dehydratase (Spontaneous) | L-Glutamate 5-semialdehyde → 1-Pyrroline-5-carboxylate + H2O + H+ | cytoplasm | - | - | -